A KEGG organism pathway
Organism: Brevibacterium aurantiacum (Prokaryotes > Bacteria > Actinomycetota > Brevibacterium)
Derived from the reference map by orthology, which does not show that the pathway is active here.

Reaction sequence 1:
1) UDP => dUDP. dUDP + Thioredoxin disulfide + H2O <=> Thioredoxin + UDP (R02018, EC 1.17.4.1). Catalysed by ribonucleoside-diphosphate reductase alpha chain: BLSMQ_1115, BLSMQ_2869; ribonucleoside-diphosphate reductase beta chain: BLSMQ_1114, BLSMQ_2868.
2) dUDP <=> dUTP. ATP + dUDP <=> ADP + dUTP (R02331, EC 2.7.4.6). Catalysed by nucleoside-diphosphate kinase: BLSMQ_1801.
3) dUTP => dUMP. dUTP + H2O <=> dUMP + Diphosphate (R02100, EC 3.6.1.23). Catalysed by dUTP diphosphatase: BLSMQ_2312.
4) dUMP => dTMP. 5,10-Methylenetetrahydrofolate + dUMP + NADPH + H+ <=> Tetrahydrofolate + dTMP + NADP+ (R06613, EC 2.1.1.148). Catalysed by thymidylate synthase (FAD): BLSMQ_2635.
5) dTMP => dTDP. ATP + dTMP <=> ADP + dTDP (R02094, EC 2.7.4.9). Catalysed by dTMP kinase: BLSMQ_0955.
6) dTDP <=> dTTP. ATP + dTDP <=> ADP + dTTP (R02093, EC 2.7.4.6). Catalysed by nucleoside-diphosphate kinase: BLSMQ_1801.

Reaction sequence 2:
1) UMP <=> UDP. ATP + UMP <=> ADP + UDP (R00158, EC 2.7.4.22). Catalysed by uridylate kinase: BLSMQ_2565.
2) UDP <=> UTP. ATP + UDP <=> ADP + UTP (R00156, EC 2.7.4.6). Catalysed by nucleoside-diphosphate kinase: BLSMQ_1801.
3) UTP => CTP. ATP + UTP + Ammonia <=> ADP + Orthophosphate + CTP (R00571, EC 6.3.4.2). Catalysed by CTP synthase: BLSMQ_2394. Alternatively: ATP + UTP + L-Glutamine + H2O <=> ADP + Orthophosphate + CTP + L-Glutamate (R00573, EC 6.3.4.2). Catalysed by CTP synthase: BLSMQ_2394.
4) CTP <=> CDP. ATP + CDP <=> ADP + CTP (R00570, EC 2.7.4.6). Catalysed by nucleoside-diphosphate kinase: BLSMQ_1801.

Reaction sequence 3:
1) ADP => dADP. dADP + Thioredoxin disulfide + H2O <=> Thioredoxin + ADP (R02017, EC 1.17.4.1). Catalysed by ribonucleoside-diphosphate reductase alpha chain: BLSMQ_1115, BLSMQ_2869; ribonucleoside-diphosphate reductase beta chain: BLSMQ_1114, BLSMQ_2868.
2) dADP => dATP. ATP + dADP <=> ADP + dATP (R01137, EC 2.7.4.6). Catalysed by nucleoside-diphosphate kinase: BLSMQ_1801.
3) New starting compound: GDP => dGDP. dGDP + Thioredoxin disulfide + H2O <=> GDP + Thioredoxin (R02019, EC 1.17.4.1). Catalysed by ribonucleoside-diphosphate reductase alpha chain: BLSMQ_1115, BLSMQ_2869; ribonucleoside-diphosphate reductase beta chain: BLSMQ_1114, BLSMQ_2868.
4) dGDP => dGTP. ATP + dGDP <=> ADP + dGTP (R01857, EC 2.7.4.6). Catalysed by nucleoside-diphosphate kinase: BLSMQ_1801.
5) New starting compound: CDP => dCDP. dCDP + Thioredoxin disulfide + H2O <=> Thioredoxin + CDP (R02024, EC 1.17.4.1). Catalysed by ribonucleoside-diphosphate reductase alpha chain: BLSMQ_1115, BLSMQ_2869; ribonucleoside-diphosphate reductase beta chain: BLSMQ_1114, BLSMQ_2868.
6) dCDP <=> dCTP. ATP + dCDP <=> ADP + dCTP (R02326, EC 2.7.4.6). Catalysed by nucleoside-diphosphate kinase: BLSMQ_1801.
7) New starting compound: UDP => dUDP. Reaction R02018 (BLSMQ_1115, BLSMQ_2869, BLSMQ_1114, BLSMQ_2868), as in step 1 of reaction sequence 1.
8) dUDP <=> dUTP. Reaction R02331 (BLSMQ_1801), as in step 2 of reaction sequence 1.

Reaction sequence 4:
1) L-Glutamine => Carbamoyl phosphate. 2 ATP + L-Glutamine + HCO3- + H2O <=> 2 ADP + Orthophosphate + L-Glutamate + Carbamoyl phosphate (R00575, EC 6.3.5.5). Catalysed by carbamoyl-phosphate synthase large subunit: BLSMQ_2198; carbamoyl-phosphate synthase small subunit: BLSMQ_2199.
2) Carbamoyl phosphate => N-Carbamoyl-L-aspartate. Carbamoyl phosphate + L-Aspartate <=> Orthophosphate + N-Carbamoyl-L-aspartate (R01397, EC 2.1.3.2). Catalysed by aspartate carbamoyltransferase catalytic subunit: BLSMQ_2202.
3) N-Carbamoyl-L-aspartate <=> (S)-Dihydroorotate. (S)-Dihydroorotate + H2O <=> N-Carbamoyl-L-aspartate (R01993, EC 3.5.2.3). Catalysed by dihydroorotase: BLSMQ_2201.
4) (S)-Dihydroorotate <=> Orotate. (S)-Dihydroorotate + Quinone <=> Orotate + Hydroquinone (R01868, EC 1.3.5.2). Catalysed by dihydroorotate dehydrogenase: BLSMQ_1972.
5) Orotate + 5-Phospho-alpha-D-ribose 1-diphosphate <=> Orotidine 5'-phosphate. Orotidine 5'-phosphate + Diphosphate <=> Orotate + 5-Phospho-alpha-D-ribose 1-diphosphate (R01870, EC 2.4.2.10). Catalysed by orotate phosphoribosyltransferase: BLSMQ_3572.
6) Orotidine 5'-phosphate => UMP. Orotidine 5'-phosphate <=> UMP + CO2 (R00965, EC 4.1.1.23). Catalysed by orotidine-5'-phosphate decarboxylase: BLSMQ_2197.

Further reactions:
* 3-Ureidopropionate => beta-Alanine. 3-Ureidopropionate + H2O <=> beta-Alanine + CO2 + Ammonia (R00905, EC 3.5.1.6). Catalysed by beta-ureidopropionase / N-carbamoyl-L-amino-acid hydrolase: BLSMQ_0333, BLSMQ_0346, BLSMQ_2702, BLSMQ_3784.
* (R)-3-Ureidoisobutyrate => (R)-3-Amino-2-methylpropanoate. (R)-3-Ureidoisobutyrate + H2O <=> (R)-3-Amino-2-methylpropanoate + CO2 + Ammonia (R04666, EC 3.5.1.6). Catalysed by beta-ureidopropionase / N-carbamoyl-L-amino-acid hydrolase: BLSMQ_0333, BLSMQ_0346, BLSMQ_2702, BLSMQ_3784.
* Uracil => UMP. UMP + Diphosphate <=> Uracil + 5-Phospho-alpha-D-ribose 1-diphosphate (R00966, EC 2.4.2.9). Catalysed by uracil phosphoribosyltransferase: BLSMQ_0816; pyrimidine operon attenuation protein / uracil phosphoribosyltransferase: BLSMQ_2203.
* UMP => Uridine. UMP + H2O <=> Uridine + Orthophosphate (R00963, EC 3.1.3.5). Catalysed by 5'-nucleotidase: BLSMQ_0977.
* Uridine => UMP. ATP + Uridine <=> ADP + UMP (R00964, EC 2.7.1.48). Catalysed by uridine kinase: BLSMQ_0798.
* Uridine => UMP. UTP + Uridine <=> UDP + UMP (R00967). Catalysed by uridine kinase: BLSMQ_0798.
* Uridine => UMP. GTP + Uridine <=> GDP + UMP (R00968, EC 2.7.1.48). Catalysed by uridine kinase: BLSMQ_0798.
* Uridine => UMP. ITP + Uridine <=> IDP + UMP (R00970). Catalysed by uridine kinase: BLSMQ_0798.
* Uridine => UMP. dGTP + Uridine <=> dGDP + UMP (R01880). Catalysed by uridine kinase: BLSMQ_0798.
* Uridine => UMP. dTTP + Uridine <=> dTDP + UMP (R02097). Catalysed by uridine kinase: BLSMQ_0798.
* Uridine => UMP. dCTP + Uridine <=> dCDP + UMP (R02327). Catalysed by uridine kinase: BLSMQ_0798.
* Uridine => UMP. dUTP + Uridine <=> dUDP + UMP (R02332). Catalysed by uridine kinase: BLSMQ_0798.
* dUMP => dUDP. ATP + dUMP <=> ADP + dUDP (R02098, EC 2.7.4.9). Catalysed by dTMP kinase: BLSMQ_0955.
* dUMP => Deoxyuridine. dUMP + H2O <=> Deoxyuridine + Orthophosphate (R02102, EC 3.1.3.5). Catalysed by 5'-nucleotidase: BLSMQ_0977.
* Deoxyuridine => dUMP. ATP + Deoxyuridine <=> ADP + dUMP (R02099, EC 2.7.1.21). Catalysed by thymidine kinase: BLSMQ_1596, BLSMQ_1655.
* Deoxyuridine <=> Uracil. Deoxyuridine + Orthophosphate <=> Uracil + 2-Deoxy-D-ribose 1-phosphate (R02484, EC 2.4.2.4). Catalysed by thymidine phosphorylase: BLSMQ_2919.
* dTMP => Thymidine. dTMP + H2O <=> Thymidine + Orthophosphate (R01569, EC 3.1.3.5). Catalysed by 5'-nucleotidase: BLSMQ_0977.
* Thymidine => dTMP. ATP + Thymidine <=> ADP + dTMP (R01567, EC 2.7.1.21). Catalysed by thymidine kinase: BLSMQ_1596, BLSMQ_1655.
* Thymidine <=> Thymine + 2-Deoxy-D-ribose 1-phosphate. Thymidine + Orthophosphate <=> Thymine + 2-Deoxy-D-ribose 1-phosphate (R01570, EC 2.4.2.4). Catalysed by thymidine phosphorylase: BLSMQ_2919.
* dTTP => dTMP. dTTP + H2O <=> dTMP + Diphosphate (R11323, EC 3.6.1.-). Catalysed by nucleoside triphosphate pyrophosphatase: BLSMQ_1541.
* UTP => UMP. UTP + H2O <=> UMP + Diphosphate (R00662, EC 3.6.1.-). Catalysed by nucleoside triphosphate pyrophosphatase: BLSMQ_1541.
* CTP => CMP. CTP + H2O <=> CMP + Diphosphate (R00515, EC 3.6.1.-). Catalysed by nucleoside triphosphate pyrophosphatase: BLSMQ_1541.
* Cytidine => CMP. ATP + Cytidine <=> ADP + CMP (R00513, EC 2.7.1.48). Catalysed by uridine kinase: BLSMQ_0798.
* CMP => Cytidine. CMP + H2O <=> Cytidine + Orthophosphate (R00511, EC 3.1.3.5). Catalysed by 5'-nucleotidase: BLSMQ_0977.
* Cytidine => CMP. UTP + Cytidine <=> UDP + CMP (R00516). Catalysed by uridine kinase: BLSMQ_0798.
* CMP <=> CDP. ATP + CMP <=> ADP + CDP (R00512, EC 2.7.4.25). Catalysed by CMP/dCMP kinase: BLSMQ_2386.
* dCMP => Deoxycytidine. dCMP + H2O <=> Deoxycytidine + Orthophosphate (R01664, EC 3.1.3.5). Catalysed by 5'-nucleotidase: BLSMQ_0977.
* dCMP <=> dCDP. ATP + dCMP <=> ADP + dCDP (R01665, EC 2.7.4.25). Catalysed by CMP/dCMP kinase: BLSMQ_2386.
* 2'-Deoxy-5-hydroxymethylcytidine-5'-diphosphate => 2'-Deoxy-5-hydroxymethylcytidine-5'-triphosphate. 2'-Deoxy-5-hydroxymethylcytidine-5'-diphosphate + ATP <=> 2'-Deoxy-5-hydroxymethylcytidine-5'-triphosphate + ADP (R00139, EC 2.7.4.6). Catalysed by nucleoside-diphosphate kinase: BLSMQ_1801.
* Deoxycytidine => Deoxyuridine. Deoxycytidine + H2O <=> Deoxyuridine + Ammonia (R02485, EC 3.5.4.5). Catalysed by cytidine deaminase: BLSMQ_2920.
* dCTP => dUTP. dCTP + H2O <=> dUTP + Ammonia (R02325, EC 3.5.4.13). Catalysed by dCTP deaminase: BLSMQ_3666.
* Cytidine => CMP. GTP + Cytidine <=> GDP + CMP (R00517, EC 2.7.1.48). Catalysed by uridine kinase: BLSMQ_0798.
* Cytidine => CMP. dATP + Cytidine <=> dADP + CMP (R01548). Catalysed by uridine kinase: BLSMQ_0798.
* Cytidine => Uridine. Cytidine + H2O <=> Uridine + Ammonia (R01878, EC 3.5.4.5). Catalysed by cytidine deaminase: BLSMQ_2920.
* Cytidine => CMP. dGTP + Cytidine <=> dGDP + CMP (R02091). Catalysed by uridine kinase: BLSMQ_0798.
* Cytidine => CMP. dCTP + Cytidine <=> dCDP + CMP (R02371). Catalysed by uridine kinase: BLSMQ_0798.
* Cytidine => CMP. dUTP + Cytidine <=> dUDP + CMP (R02372). Catalysed by uridine kinase: BLSMQ_0798.
* 2',3'-Cyclic UMP => 3'-UMP. 2',3'-Cyclic UMP + H2O <=> 3'-UMP (R03538, EC 3.1.4.16). Catalysed by 2',3'-cyclic-nucleotide 2'-phosphodiesterase / 3'-nucleotidase: BLSMQ_1634.
* 3'-UMP => Uridine. 3'-UMP + H2O <=> Uridine + Orthophosphate (R01877, EC 3.1.3.6). Catalysed by 2',3'-cyclic-nucleotide 2'-phosphodiesterase / 3'-nucleotidase: BLSMQ_1634.
* 2',3'-Cyclic CMP => 3'-CMP. 2',3'-Cyclic CMP + H2O <=> 3'-CMP (R03929, EC 3.1.4.16). Catalysed by 2',3'-cyclic-nucleotide 2'-phosphodiesterase / 3'-nucleotidase: BLSMQ_1634.
* 3'-CMP => Cytidine. 3'-CMP + H2O <=> Cytidine + Orthophosphate (R02370, EC 3.1.3.6). Catalysed by 2',3'-cyclic-nucleotide 2'-phosphodiesterase / 3'-nucleotidase: BLSMQ_1634.

The pathway described above: Pyrimidine metabolism - Brevibacterium aurantiacum
KEGG pathway blin00240
Class: Metabolism > Nucleotide metabolism

Modules complete in this genome:
* Pyrimidine ribonucleotide biosynthesis, UMP => UDP/UTP,CDP/CTP (M00052)
* Deoxyribonucleotide biosynthesis, ADP/GDP/CDP/UDP => dATP/dGTP/dCTP/dUTP (M00053)
* Pyrimidine deoxyribonucleotide biosynthesis, UDP => dTTP (M00938)
